A KEGG organism pathway
Organism: Aerococcus christensenii (Prokaryotes > Bacteria > Bacilli > Aerococcus)
The steps and any description are KEGG's general ones. This genome's genes are matched to them by orthology.

Reaction sequence 1 (genes listed for only part of it)
Step 1: D-Ribulose 5-phosphate + Formaldehyde => D-arabino-Hex-3-ulose 6-phosphate. Reaction R05338. No gene is listed for this step.
Step 2: D-arabino-Hex-3-ulose 6-phosphate => D-Fructose 6-phosphate. Reaction R05339. No gene is listed for this step.
Step 3: D-Fructose 6-phosphate => D-Fructose 1,6-bisphosphate. ATP + D-Fructose 6-phosphate <=> ADP + D-Fructose 1,6-bisphosphate (R00756, EC 2.7.1.11). Catalysed by 6-phosphofructokinase 1: AWM71_05420.
Step 4: D-Fructose 1,6-bisphosphate <=> D-Glyceraldehyde 3-phosphate. D-Fructose 1,6-bisphosphate <=> Glycerone phosphate + D-Glyceraldehyde 3-phosphate (R01068, EC 4.1.2.13). Catalysed by fructose-bisphosphate aldolase, class II: AWM71_02245, AWM71_02725.

Further reactions
* Glycine => L-Serine. 5,10-Methylenetetrahydrofolate + Glycine + H2O <=> Tetrahydrofolate + L-Serine (R00945, EC 2.1.2.1). Catalysed by glycine hydroxymethyltransferase: glyA (AWM71_07600).
* D-Glycerate => 2-Phospho-D-glycerate. D-Glycerate + ATP <=> 2-Phospho-D-glycerate + ADP (R08572, EC 2.7.1.165). Catalysed by glycerate 2-kinase: AWM71_04980.
* 2-Phospho-D-glycerate <=> Phosphoenolpyruvate. 2-Phospho-D-glycerate <=> Phosphoenolpyruvate + H2O (R00658, EC 4.2.1.11). Catalysed by enolase 1/2/3: eno (AWM71_01030).
* Phosphoenolpyruvate => Oxaloacetate. Orthophosphate + Oxaloacetate <=> H2O + Phosphoenolpyruvate + CO2 (R00345, EC 4.1.1.31). Catalysed by phosphoenolpyruvate carboxylase: AWM71_02885.
* Acetate <=> Acetyl phosphate. ATP + Acetate <=> ADP + Acetyl phosphate (R00315, EC 2.7.2.1). Catalysed by acetate kinase: AWM71_06840.
* Acetyl phosphate <=> Acetyl-CoA. Acetyl-CoA + Orthophosphate <=> CoA + Acetyl phosphate (R00230, EC 2.3.1.8). Catalysed by phosphate acetyltransferase: eutD (AWM71_05365).
* D-Fructose 1,6-bisphosphate => D-Fructose 6-phosphate. D-Fructose 1,6-bisphosphate + H2O <=> D-Fructose 6-phosphate + Orthophosphate (R00762, EC 3.1.3.11). Catalysed by fructose-1,6-bisphosphatase III: AWM71_03625.
* L-Serine => 5,10-Methylenetetrahydromethanopterin. L-Serine + 5,6,7,8-Tetrahydromethanopterin <=> 5,10-Methylenetetrahydromethanopterin + Glycine + H2O (R09099, EC 2.1.2.1). Catalysed by glycine hydroxymethyltransferase: glyA.
* 2-Phospho-D-glycerate <=> 3-Phospho-D-glycerate (R01518, EC 5.4.2.11, 5.4.2.12). Catalysed by 2,3-bisphosphoglycerate-dependent phosphoglycerate mutase: gpmA (AWM71_00075), gpmA (AWM71_00545), gpmA (AWM71_00550); 2,3-bisphosphoglycerate-independent phosphoglycerate mutase: AWM71_00060.

The pathway described above: Methane metabolism - Aerococcus christensenii
KEGG pathway acg00680
Class: Metabolism > Energy metabolism
